Organism: Mus musculus (translated from human by orthology)
Evidence: text mining, prediction, high-throughput screens or automatic expansion of pathway diagrams; not curated as such by hand

Text-mined or predicted regulation:
Transcription factors without a cited paper, each regulates transcription of [this gene product]: Cebpa, Hnf4a [PAZAR, DoRothEA confidence D]; Sp2 [ReMap, DoRothEA confidence D]; Yy1 [ENCODE-proximal]

Target: Txnl4b
Identifier: Q8BUH1
Protein name: Thioredoxin-like protein 4B